Organism: Lolium perenne
Source: MapMan bin assignment (PLAZA 5.0)

Genes assigned to this bin (4):
V3.Lp_chr2_0G16778, V3.Lp_chr5_0G17778, V3.Lp_chr4_0G12080, V3.Lp_chr4_0G25692

MapMan bin: RNA processing > ribonuclease activities > RNA-dependent RNase P complex > component RPP25/POP6 or RPP20/POP7
Identifier: 16.6.3.6
Parent bin: RNA processing > ribonuclease activities > RNA-dependent RNase P complex
